Organism: Aspergillus pseudonomiae. Proteins placed by automatic annotation (unreviewed entries).

Sub-pathway: chorismate from D-erythrose 4-phosphate and phosphoenolpyruvate
Step 1 of 7: 3-deoxy-7-phosphoheptulonate synthase (EC 2.5.1.54). Genes: BDV37DRAFT_188043 (A0A5N6IGC9), BDV37DRAFT_295933 (A0A5N7DPP8)
  D-erythrose 4-phosphate + phosphoenolpyruvate + H2O = 7-phospho-2-dehydro-3-deoxy-D-arabino-heptonate + phosphate [RHEA:14717]
Step 6 of 7: 3-phosphoshikimate 1-carboxyvinyltransferase (EC 2.5.1.19); 3-dehydroquinate synthase (EC 4.2.3.4); 3-dehydroquinate dehydratase (EC 4.2.1.10); shikimate dehydrogenase (NADP(+)) (EC 1.1.1.25); shikimate kinase (EC 2.7.1.71). Genes: BDV37DRAFT_156470 (A0A5N7D9I2)
  3-phosphoshikimate + phosphoenolpyruvate = 5-O-(1-carboxyvinyl)-3-phosphoshikimate + phosphate [RHEA:21256]
  7-phospho-2-dehydro-3-deoxy-D-arabino-heptonate = 3-dehydroquinate + phosphate [RHEA:21968]
  3-dehydroquinate = 3-dehydroshikimate + H2O [RHEA:21096]
  shikimate + NADP(+) = 3-dehydroshikimate + NADPH + H(+) [RHEA:17737]
  shikimate + ATP = 3-phosphoshikimate + ADP + H(+) [RHEA:13121]
Step 7 of 7: chorismate synthase (EC 4.2.3.5). Genes: BDV37DRAFT_285747 (A0A5N6HRP6)
  5-O-(1-carboxyvinyl)-3-phosphoshikimate = chorismate + phosphate [RHEA:21020]

Not placed at a step:
Other members. Genes: BDV37DRAFT_295613 (A0A5N7D6W8)

Pathway: chorismate biosynthesis (metabolic intermediate biosynthesis) in Aspergillus pseudonomiae.
